Pathway: D-Amino acid metabolism - Phoenix dactylifera (date palm)
KEGG pathway pda00470
Organism: Phoenix dactylifera (date palm) (Eukaryotes > Plants > Monocots > Palm family)
Projected from a reference pathway through KEGG orthologs, so not all of it need apply to this organism.
Class: Metabolism > Metabolism of other amino acids

## Reactions
- L-Serine <=> D-Serine (R00589, EC 5.1.1.18). Catalysed by serine racemase: 103705524, 113463456.
- D-Cysteine => Pyruvate. D-Cysteine + H2O <=> Hydrogen sulfide + Ammonia + Pyruvate (R01874, EC 4.4.1.15). Catalysed by D-cysteine desulfhydrase: 103697385, D-CDES (103706771).
- LL-2,6-Diaminoheptanedioate <=> meso-2,6-Diaminoheptanedioate (R02735, EC 5.1.1.7). Catalysed by diaminopimelate epimerase: 103696499, 108510667.
- meso-2,6-Diaminoheptanedioate => L-Lysine. meso-2,6-Diaminoheptanedioate <=> L-Lysine + CO2 (R00451, EC 4.1.1.20). Catalysed by diaminopimelate decarboxylase: 103708575.
